Siroheme biosynthesis in Paenibacillus glucanolyticus

Class: Porphyrin-containing compound metabolism. Proteins placed by automatic annotation (unreviewed entries).

Sub-pathway: sirohydrochlorin from precorrin-2
Step 1 of 1: precorrin-2 dehydrogenase (EC 1.3.1.76). Genes: AWU65_16710 (A0A163KR76)
  precorrin-2 + NAD(+) = sirohydrochlorin + NADH + 2 H(+) [RHEA:15613]
